Organism: Rattus norvegicus (translated from human by orthology)

Regulation collected from pathway and interaction resources:
- Nfe2l2 (Nuclear factor erythroid 2-related factor 2) acts on [this gene product] [NRF2ome; PMID 18038766]
- Rara acts on [this gene product] [SPIKE; PMID 16081280]
- Nr1h4 induces transcription of [this gene product] [ExTRI, KEGG; PMID 11706036, 24498169]
- Rara induces transcription of [this gene product] [ExTRI, PAZAR, TFactS, DoRothEA confidence D; PMID 10722729, 12145812]
- Rxra induces transcription of [this gene product] [ExTRI, NTNU.Curated, TFactS; PMID 12145812, 21689630]
- A0A0G2JSI8 regulates transcription of [this gene product] [HTRIdb; PMID 20610535]
- Cebpb (CCAAT/enhancer-binding protein beta) induces transcription of [this gene product] [ExTRI, NTNU.Curated, RegNetwork, TRED, DoRothEA confidence D; PMID 10573531]
- Foxo1 (Forkhead box protein O1) induces transcription of [this gene product] [ExTRI, NTNU.Curated; PMID 23763570]
- Gata3 induces transcription of [this gene product] [DoRothEA-A, HTRI, HTRIdb, PAZAR, DoRothEA confidence A; PMID 19559773]
- Hnf4a induces transcription of [this gene product] [ExTRI, NTNU.Curated, PAZAR, TFe, DoRothEA confidence A; PMID 19010343]
- Irf3 induces transcription of [this gene product] [ExTRI, GEREDB, SIGNOR, TRRUST, DoRothEA confidence D; PMID 15185298]
- Nr1h3 induces transcription of [this gene product] [ExTRI, NTNU.Curated; PMID 19588995]
- Transcription factors without a cited paper, each induces transcription of [this gene product]: Tp53 [RegNetwork, TFactS, TRED, DoRothEA confidence D]
- Binding partners, no direction known: Bfar [KEGG]; Nfkb1 [InnateDB, Lit-BM-17; PMID 21988832]; Nherf1 [HINT, HPRD; PMID 12615054, 25163515]; Pdzk1 [BioGRID, HINT, HPRD; PMID 10496535, 21059598, 12615054]

Target: Abcc2
Identifier: A0A8I6G7X8